Photosynthesis > photophosphorylation > cytochrome b6/f complex > assembly
Chenopodium quinoa, MapMan bin assignment (PLAZA 5.0)

Identifier: 1.1.2.9
Parent bin: Photosynthesis > photophosphorylation > cytochrome b6/f complex
Child terms with annotated genes: Photosynthesis > photophosphorylation > cytochrome b6/f complex > assembly > CCB cytochrome b6 maturation system (system IV) (8); Photosynthesis > photophosphorylation > cytochrome b6/f complex > assembly > CCS cytochrome f/c6 maturation system (system II) (5); Photosynthesis > photophosphorylation > cytochrome b6/f complex > assembly > assembly factor (HCF153) (2); Photosynthesis > photophosphorylation > cytochrome b6/f complex > assembly > assembly factor (HCF222) (2); Photosynthesis > photophosphorylation > cytochrome b6/f complex > assembly > assembly factor (HCF164) (2); Photosynthesis > photophosphorylation > cytochrome b6/f complex > assembly > assembly factor (DAC) (2)

Photosynthesis > photophosphorylation > cytochrome b6/f complex > assembly > CCB cytochrome b6 maturation system (system IV) (8):
AUR62015206, AUR62016029, AUR62017669, AUR62026532, AUR62039449, LOC110702631, LOC110727197, LOC110729708

Photosynthesis > photophosphorylation > cytochrome b6/f complex > assembly > CCS cytochrome f/c6 maturation system (system II) (5):
- AUR62015602
- AUR62026246
- LOC110693201 (cytochrome c-type biogenesis ccda-like chloroplastic protein)
- LOC110698501 (cytochrome c biogenesis protein CCS1, chloroplastic-like)
- LOC110705048 (cytochrome c biogenesis protein CCS1, chloroplastic-like)

Photosynthesis > photophosphorylation > cytochrome b6/f complex > assembly > assembly factor (HCF153) (2):
- AUR62026808
- LOC110716588 (uncharacterized LOC110716588)

Photosynthesis > photophosphorylation > cytochrome b6/f complex > assembly > assembly factor (HCF222) (2):
- AUR62023164
- LOC110705337 (uncharacterized LOC110705337)

Photosynthesis > photophosphorylation > cytochrome b6/f complex > assembly > assembly factor (HCF164) (2):
- LOC110705472 (thioredoxin-like protein HCF164, chloroplastic)
- AUR62022050

Photosynthesis > photophosphorylation > cytochrome b6/f complex > assembly > assembly factor (DAC) (2):
- AUR62029014
- LOC110715743 (uncharacterized LOC110715743)
